Organism: Oropetium thomaeum
Source: MapMan bin assignment (PLAZA 5.0)

Copper-containing amine oxidase (3):
Ot_Chr6_g26305, Ot_Chr7_gn37643, Ot_Chr7_g16601

FAD-dependent oxidase activities (6):
Ot_Chr1_g26055, Ot_Chr3_g25761, Ot_Chr4_g00365, Ot_Chr6_g01735, Ot_Chr6_g02035, Ot_Chr6_gn37124

MapMan bin: Polyamine metabolism > polyamine degradation
Identifier: 8.5
Parent bin: Polyamine metabolism
Child terms with annotated genes: Polyamine metabolism > polyamine degradation > copper-containing amine oxidase (CuAO) (3); Polyamine metabolism > polyamine degradation > FAD-dependent polyamine oxidase activities (6)
